Organism: Bos taurus

Function
Involved in citrate-H(+)/malate exchange. Important for the bioenergetics of hepatic cells as it provides a carbon source for fatty acid and sterol biosyntheses, and NAD(+) for the glycolytic pathway.

Transport
Citrate: Mitochondrial Inner Membrane => Mitochondrial Outer Membrane (Active); transporter in Mitochondrial membrane

Enzyme or complex: Tricarboxylate transport protein (Tricarboxylate transport protein, mitochondrial, SLC25A1, UniProt P79110)